Organism: Calamus simplicifolius
Source: MapMan bin assignment (PLAZA 5.0)

Genes assigned to this bin (1):
- CALSI_Maker00000760

MapMan bin: Vesicle trafficking > post-Golgi trafficking > vesicle tethering > TRAPP-II complex-specific components > component TRS120/VAN4
Identifier: 22.3.4.6.1
Parent bin: Vesicle trafficking > post-Golgi trafficking > vesicle tethering > TRAPP-II complex-specific components
